RPS15A: predicted functional interactions
Reactome functional interaction network. Organism: Homo sapiens.

- RPS15A has a predicted functional interaction (classifier score) with AATF (0.89), ACTA2 (0.89), CDK2 (0.89), DDX21 (0.88), DDX3X (0.94), DIMT1 (0.89), DNTTIP2 (0.89), DRG1 (0.89), EEF1A2 (0.90), EIF1 (0.93), EIF2D (0.89), EIF5A (0.89), EIF6 (0.95), EPRS1 (0.90), EXOSC10 (0.93), FZR1 (0.94), LARS1 (0.88), MRPL16 (0.89), MRPS7 (0.88), NAT10 (0.89), NGDN (0.89), NOP2 (0.93), NPM1 (0.91), PSMD11 (0.90), RACK1 (0.99), RPL10L (0.99), RPL26L1 (1.00), RPL36AL (0.99), RPL39L (0.93), RPL3L (0.96), RPLP0P6 (0.99), RPS26P11 (0.93), RPS4Y2 (0.96), SERBP1 (0.91), SLC25A5 (0.92).